# Basal cell carcinoma - Rousettus aegyptiacus (Egyptian rousette)
KEGG pathway ray05217
Organism: Rousettus aegyptiacus (Egyptian rousette) (Eukaryotes > Animals > Mammals > Chiroptera)
Genes are placed on KEGG's reference pathway by orthology. The organism may not use every step.
Class: Human Diseases > Cancer: specific types

Cancer of the skin is the most common cancer in Caucasians and basal cell carcinomas (BCC) account for 90% of all skin cancers. The vast majority of BCC cases are sporadic, though there is a rare familial syndrome basal cell nevus syndrome (BCNS, or Gorlin syndrome) that predisposes to development of BCC. In addition, there is strong epidemiological and genetic evidence that demonstrates UV exposure as a risk factor of prime importance. The development of basal cell carcinoma is associated with constitutive activation of sonic hedgehog signaling. The mutations in SMOH, PTCH1, and SHH in BCCs result in continuous activation of target genes. At a cellular level, sonic hedgehog signaling promotes cell proliferation. Mutations in TP53 are also found with high frequency (>50%) in sporadic BCC.

## Interactions and regulation (reference wiring, genes placed by orthology)
SHH inhibits PTCH1.
TP53 has lost its interaction with CDKN1A, GADD45G/GADD45B/GADD45A, BAX, BAK1, DDB2 and POLK.
SMO activates SUFU.
SUFU has lost its interaction with GLI1/GLI2/GLI3.
GLI1/GLI2/GLI3 induces expression of BMP2/BMP4, HHIP, GLI1, PTCH1/PTCH2 and WNT2B group (WNT2B, WNT2, WNT3, WNT3A, WNT4, WNT5B, WNT5A, WNT6, WNT7A, WNT7B, WNT8B, WNT8A, WNT9B, WNT9A, WNT10B, WNT10A, WNT11, WNT16, WNT1).
WNT2B group activates FZD2 group (FZD2, FZD3, FZD4, FZD8, FZD5, FZD6, FZD1, FZD7, FZD10, FZD9).
FZD2 group activates DVL3/DVL2/DVL1.
DVL3/DVL2/DVL1 inhibits GSK3B.
GSK3B inhibits CTNNB1.
CTNNB1 activates TCF7 group (TCF7, TCF7L1, TCF7L2, LEF1).
KIF7 binds SUFU.

## Genes
BAX (107498831): apoptosis regulator BAX isoform X1 [K02159]
GADD45G (107499083): growth arrest and DNA damage-inducible protein GADD45 gamma [K04402]
PTCH2 (107499374): protein patched homolog 2 isoform X1 [K11101]
WNT8B (107499773): protein Wnt-8b [K00714]
WNT2B (107499803): protein Wnt-2b isoform X2 [K00182]
WNT16 (107500238): protein Wnt-16 [K01558]
WNT5B (107500582): protein Wnt-5b isoform X2 [K00444]
FZD1 (107500880): frizzled-1 [K02432]
APC2 (107500934): adenomatous polyposis coli protein 2 isoform X1 [K02085]
GLI1 (107501496): zinc finger protein GLI1 [K16797]
GLI2 (107501918): zinc finger protein GLI2 isoform X1 [K16798]
GLI3 (107502401): transcriptional activator GLI3 isoform X1 [K06230]
WNT7A (107502411): protein Wnt-7a [K00572]
WNT5A (107503411): protein Wnt-5a [K00444]
FZD8 (107505121): frizzled-8 [K02375]
FZD5 (107505167): frizzled-5 [K02375]
WNT2 (107505364): protein Wnt-2 isoform X4 [K00182]
WNT7B (107505517): protein Wnt-7b isoform X1 [K00572]
AXIN1 (107506131): axin-1 isoform X1 [K02157]
TCF7L1 (107506285): transcription factor 7-like 1 [K04490]
POLK (107506450): DNA polymerase kappa isoform X1 [K03511; EC 2.7.7.7]
TCF7 (107506797): transcription factor 7 isoform X1 [K02620]
DVL3 (107507013): segment polarity protein dishevelled homolog DVL-3 isoform X3 [K02353]
FZD2 (107508108): frizzled-2 [K02235]
WNT9B (107508172): protein Wnt-9b [K01064]
WNT3 (107508173): proto-oncogene Wnt-3 [K00312]
DVL2 (107509513): segment polarity protein dishevelled homolog DVL-2 isoform X1 [K02353]
BMP4 (107509544): bone morphogenetic protein 4 isoform X1 [K04662]
WNT3A (107509667): protein Wnt-3a [K00312]
WNT9A (107509675): protein Wnt-9a [K01064]
AXIN2 (107510301): axin-2 isoform X1 [K04385]
DVL1 (107510646): segment polarity protein dishevelled homolog DVL-1 isoform X1 [K02353]
FZD3 (107510778): frizzled-3 isoform X1 [K02329]
LEF1 (107511497): lymphoid enhancer-binding factor 1 isoform X1 [K04492]
BMP2 (107511521): bone morphogenetic protein 2 [K21283]
FZD10 (107511534): frizzled-10 [K02842]
TCF7L2 (107511705): transcription factor 7-like 2 isoform X1 [K04491]
FZD9 (107511767): frizzled-9 [K02842]
DDB2 (107511851): DNA damage-binding protein 2 [K10140]
BAK1 (107511968): bcl-2 homologous antagonist/killer [K14021]
APC (107512008): adenomatous polyposis coli protein isoform X1 [K02085]
FZD6 (107512212): frizzled-6 isoform X2 [K02376]
SMO (107512804): smoothened homolog [K06226]
WNT4 (107513057): protein Wnt-4 isoform X1 [K00408]
KIF7 (107514148): kinesin-like protein KIF7 isoform X1 [K18806]
WNT10B (107514289): protein Wnt-10b [K01357]
WNT1 (107514294): proto-oncogene Wnt-1 [K03209]
CDKN1A (107514682): cyclin-dependent kinase inhibitor 1 [K06625]
SUFU (107515574): suppressor of fused homolog isoform X2 [K06229]
TP53 (107515689): cellular tumor antigen p53 isoform X1 [K04451]
WNT10A (107516694): protein Wnt-10a [K01357]
WNT6 (107516780): protein Wnt-6 isoform X1 [K00445]
GSK3B (107517741): glycogen synthase kinase-3 beta isoform X1 [K03083; EC 2.7.11.26]
PTCH1 (107518086): protein patched homolog 1 isoform X1 [K06225]
FZD4 (107518567): frizzled-4 [K02354]
WNT8A (107518710): protein Wnt-8a [K00714]
SHH (107518868): sonic hedgehog protein isoform X3 [K11988]
WNT11 (107519202): protein Wnt-11 [K01384]
FZD7 (107519374): frizzled-7 [K02432]
CTNNB1 (107519993): catenin beta-1 [K02105]
GADD45B (107520147): growth arrest and DNA damage-inducible protein GADD45 beta [K04402]
HHIP (107520348): hedgehog interacting protein [K06231]
GADD45A (107520573): growth arrest and DNA damage-inducible protein GADD45 alpha [K04402]

## Compounds on the reference map, across all species
Cholesterol

## Diseases
Basal cell carcinoma (H00039)

## Related pathways
Cell cycle; p53 signaling pathway; Wnt signaling pathway; Hedgehog signaling pathway; TGF-beta signaling pathway
